Organism: Microvirga vignae. Proteins placed by automatic annotation (unreviewed entries).

Member: glycerol-3-phosphate dehydrogenase [NAD(P)(+)] (EC 1.1.1.94); glycerol-3-phosphate dehydrogenase (NAD(+)) (EC 1.1.1.8). Genes: gpsA (AA309_16760, A0A0H1RA48)
  sn-glycerol 3-phosphate + NAD(+) = dihydroxyacetone phosphate + NADH + H(+) [RHEA:11092]
  sn-glycerol 3-phosphate + NADP(+) = dihydroxyacetone phosphate + NADPH + H(+) [RHEA:11096]

Pathway: glycerophospholipid metabolism (membrane lipid metabolism) in Microvirga vignae.
